# Coenzyme metabolism > lipoic acid biosynthesis

Organism: Malus domestica
Source: MapMan bin assignment (PLAZA 5.0)

Coenzyme metabolism > lipoic acid biosynthesis > lipoate synthase (2):
MD09G1091400, MD17G1081300

Coenzyme metabolism > lipoic acid biosynthesis > lipoyltransferase (2):
- MD06G1010800
- MD11G1020800

Identifier: 7.15
Parent bin: Coenzyme metabolism
Child terms with annotated genes: Coenzyme metabolism > lipoic acid biosynthesis > lipoate synthase (2); Coenzyme metabolism > lipoic acid biosynthesis > lipoyltransferase (2)
